Cytoskeleton organisation > microtubular network > microtubule Tubulin heterodimer formation > gamma-Tubulin Ring Complex (gamma-TuRC) > component GCP4
Ceratophyllum demersum, MapMan bin assignment (PLAZA 5.0)

Identifier: 20.1.2.1.4
Parent bin: Cytoskeleton organisation > microtubular network > microtubule Tubulin heterodimer formation > gamma-Tubulin Ring Complex (gamma-TuRC)

Genes assigned to this bin (1):
- CDE01G0629
